Protein biosynthesis > organelle machinery > mitochondrial ribosome > large ribosomal subunit proteome > component mtRPL20
Carica papaya, MapMan bin assignment (PLAZA 5.0)

Identifier: 17.7.1.1.19
Parent bin: Protein biosynthesis > organelle machinery > mitochondrial ribosome > large ribosomal subunit proteome

Genes assigned to this bin (1):
- Cpa.g.sc4.119
